Organism: Mus musculus (translated from human by orthology)

Regulation collected from pathway and interaction resources:
1. Atm (Serine-protein kinase ATM) acts on [this gene product] [PhosphoSite, SPIKE, iPTMnet; PMID 25066234, 17525332]
2. Atr acts on [this gene product] [SPIKE; PMID 18077418]
3. Hmgn1 (Non-histone chromosomal protein HMG-14) inhibits [this gene product] [SPIKE; PMID 19524541]
4. Hmgn2 (Non-histone chromosomal protein HMG-17) inhibits [this gene product] [SPIKE; PMID 19524541]
5. Trim32 (E3 ubiquitin-protein ligase TRIM32) inhibits [this gene product] [SIGNOR; PMID 26057645]
6. Signalling regulators without a cited paper, each acts on [this gene product]: Cdk2 [HPRD, PhosphoSite, iPTMnet, phosphoELM]
7. Ar (Androgen receptor) regulates transcription of [this gene product] [HTRIdb; PMID 20610535]
8. Binding partners, no direction known: Arid2 [HINT, IntAct, SPIKE; PMID 15985610, 35477757, 36496390]; [this gene product] [HINT, HPRD; PMID 20368734, 22464331, 27119626, 27617704, 33216538, 15985610]; Smarca4 [HINT, HPRD, IntAct, SPIKE; PMID 11780067, 12368262, 15985610, 22140357, 35271311, 35477757, 36496390]

Target: Pbrm1
Identifier: F8VQD1